Organism: Manihot esculenta
Source: PlantRegMap
Method: promoter motif matches that lie in conserved elements or pass the FunTFBS conservation filter

Targets with a functional binding site (FunTFBS) (11):
Manes.01G182100, Manes.02G047600, Manes.02G160900, Manes.04G104500, Manes.05G082300, Manes.06G041800, Manes.07G114000, Manes.08G060800, Manes.09G043600, Manes.10G021600, Manes.11G130900

Targets with a motif in a conserved element (37):
Manes.S034700, Manes.08G078900, Manes.08G025100, Manes.08G035300, Manes.15G004500, Manes.05G123400, Manes.12G110900, Manes.01G040300, Manes.17G024700, Manes.18G067200, Manes.15G148800, Manes.01G272100, Manes.08G054900, Manes.12G141600, Manes.03G039000, Manes.17G075600, Manes.05G176800, Manes.02G006400, Manes.11G137200, Manes.05G136400, Manes.05G029500, Manes.12G116000, Manes.04G034600, Manes.17G024900, Manes.02G152200,
Manes.14G014300, Manes.01G089800, Manes.12G045100, Manes.01G057100, Manes.05G118500, Manes.01G252400, Manes.02G058300, Manes.04G033400, Manes.11G132000, Manes.07G130100, Manes.15G053000, Manes.S076400

Regulon: Manes.10G002200 targets
